Organism: Tenacibaculum todarodis. Proteins placed by automatic annotation (unreviewed entries).

Member: 6-carboxytetrahydropterin synthase (EC 4.1.2.50). Genes: LPB136_02115 (A0A1L3JGI1), LPB136_09925 (A0A1L3JKK5)
  7,8-dihydroneopterin 3'-triphosphate + H2O = 6-carboxy-5,6,7,8-tetrahydropterin + triphosphate + acetaldehyde + 2 H(+) [RHEA:27966]
Member: 7-carboxy-7-deazaguanine synthase (EC 4.3.99.3). Genes: queE (LPB136_02815, A0A1L3JGW6)
  6-carboxy-5,6,7,8-tetrahydropterin + H(+) = 7-carboxy-7-carbaguanine + NH4(+) [RHEA:27974]

Pathway: 7-cyano-7-deazaguanine biosynthesis (purine metabolism) in Tenacibaculum todarodis.
